Pathway: Virion - Hepatitis viruses - Hipposideros armiger (great roundleaf bat)
KEGG pathway hai03272
Organism: Hipposideros armiger (great roundleaf bat) (Eukaryotes > Animals > Mammals > Chiroptera)
Projected from a reference pathway through KEGG orthologs, so not all of it need apply to this organism.
Class: Genetic Information Processing > Information processing in viruses

Genes
- DPP4 (109379863): dipeptidyl peptidase 4 [K01278; EC 3.4.14.5]
- EGFR (109388365): epidermal growth factor receptor isoform X1 [K04361; EC 2.7.10.1]
- CLDN5 (109373192): claudin-5 [K06087]
- CLDN18 (109376288): claudin-18 isoform X1 [K06087]
- CLDN9 (109377824): claudin-9 [K06087]
- CLDN19 (109383405): claudin-19 [K06087]
- CLDN11 (109383442): claudin-11 [K06087]
- CLDN20 (109383601): claudin-20 [K06087]
- CLDN4 (109384976): claudin-4 [K06087]
- 109384999: claudin [K06087]
- CLDN15 (109385051): claudin-15 [K06087]
- CLDN23 (109387234): claudin-23 [K06087]
- CLDN34 (109387368): claudin-34 [K06087]
- CLDN8 (109389433): claudin-8 [K06087]
- CLDN17 (109389437): claudin-17 [K06087]
- CLDN14 (109391223): claudin-14 [K06087]
- CLDN2 (109392826): claudin-2 [K06087]
- CLDN10 (109394066): claudin-10 isoform X1 [K06087]
- CLDN7 (109394621): claudin-7 [K06087]
- CLDN25 (109394789): putative claudin-25 [K06087]
- CLDN12 (109395313): claudin-12 [K06087]
- 109395694: claudin [K06087]
- CLDN24 (109395695): putative claudin-24 [K06087]
- CLDN1 (109396107): claudin-1 [K06087]
- CLDN16 (109396260): LOW QUALITY PROTEIN: claudin-16 [K06087]
- OCLN (109375665): occludin [K06088]
- HSPG2 (109396746): basement membrane-specific heparan sulfate proteoglycan core protein isoform X1 [K06255]
- CD9 (109373635): CD9 antigen [K06460]
- CD63 (109396899): CD63 antigen [K06497]
- CD81 (109395912): CD81 antigen [K06508]
- LAMP2 (109377057): lysosome-associated membrane glycoprotein 2 [K06528]
- LAMP1 (109383954): lysosome-associated membrane glycoprotein 1 isoform X1 [K06528]
- EPCAM (109389892): epithelial cell adhesion molecule [K06737]
- TSG101 (109387482): tumor susceptibility gene 101 protein isoform X1 [K12183]
- VPS4A (109390330): vacuolar protein sorting-associated protein 4A isoform X1 [K12196]
- VPS4B (109390786): vacuolar protein sorting-associated protein 4B [K12196]
- CHMP1B (109373567): charged multivesicular body protein 1b [K12197]
- CHMP1A (109382792): charged multivesicular body protein 1a [K12197]
- 109385650: charged multivesicular body protein 1b-2 [K12197]
- 109390672: charged multivesicular body protein 1b-2-like [K12197]
- PDCD6IP (109385212): programmed cell death 6-interacting protein isoform X1 [K12200]
- LDLR (109391592): low-density lipoprotein receptor [K12473]
- SCARB1 (109386032): scavenger receptor class B member 1 [K13885]
- 109382028: solute carrier family 10 (sodium/bile acid cotransporter), member 1 [K14341]
- CHMP7 (109372330): charged multivesicular body protein 7 isoform X1 [K15053]
- IST1 (109389093): vacuolar protein sorting-associated protein IST1 [K19476]
